Propanoate metabolism - Exiguobacterium marinum
KEGG pathway emm00640
Organism: Exiguobacterium marinum (Prokaryotes > Bacteria > Bacilli > Exiguobacterium)
Derived from the reference map by orthology, which does not show that the pathway is active here.
Class: Metabolism > Carbohydrate metabolism

[Reactions]
* (S)-Methylmalonyl-CoA <=> (R)-Methylmalonyl-CoA. (R)-Methylmalonyl-CoA <=> (S)-Methylmalonyl-CoA (R02765, EC 5.1.99.1). Catalysed by methylmalonyl-CoA/ethylmalonyl-CoA epimerase: mce (PTI97_02545).
* Oxaloacetate + Propanoyl-CoA <=> 2-Methylcitrate. 2-Methylcitrate + CoA <=> Propanoyl-CoA + Oxaloacetate + H2O (R00931, EC 2.3.3.5). Catalysed by 2-methylcitrate synthase: citZ (PTI97_09040).
* (Z)-But-2-ene-1,2,3-tricarboxylate <=> (2S,3R)-3-Hydroxybutane-1,2,3-tricarboxylate. (2S,3R)-3-Hydroxybutane-1,2,3-tricarboxylate <=> (Z)-But-2-ene-1,2,3-tricarboxylate + H2O (R04425, EC 4.2.1.99). Catalysed by aconitate hydratase A / 2-methylisocitrate dehydratase: acnA (PTI97_07685).
* (2S,3R)-3-Hydroxybutane-1,2,3-tricarboxylate <=> Succinate. (2S,3R)-3-Hydroxybutane-1,2,3-tricarboxylate <=> Pyruvate + Succinate (R00409, EC 4.1.3.30). Catalysed by isocitrate/methylisocitrate lyase: aceA (PTI97_00580).
* Propanoyl-CoA <=> Propionyladenylate. Propionyladenylate + CoA <=> AMP + Propanoyl-CoA (R00926, EC 6.2.1.1). Catalysed by acetyl-CoA synthetase: acsA (PTI97_09185).
* Propionyladenylate <=> Propanoate. ATP + Propanoate <=> Diphosphate + Propionyladenylate (R01354, EC 6.2.1.1). Catalysed by acetyl-CoA synthetase: acsA.
* Propanoyl phosphate <=> Propanoyl-CoA. Propanoyl-CoA + Orthophosphate <=> Propanoyl phosphate + CoA (R00921, EC 2.3.1.8). Catalysed by phosphate acetyltransferase: pta (PTI97_12625).
* 2-Oxobutanoate <=> Propanoyl-CoA. 2-Oxobutanoate + CoA <=> Propanoyl-CoA + Formate (R06987, EC 2.3.1.54). Catalysed by formate C-acetyltransferase: pflB (PTI97_02795).
* Thiamin diphosphate + 2-Oxobutanoate => 2-(alpha-Hydroxypropyl)thiamine diphosphate. 2-Oxobutanoate + Thiamin diphosphate <=> 2-(alpha-Hydroxypropyl)thiamine diphosphate + CO2 (R10996, EC 1.2.4.4). Catalysed by 2-oxoisovalerate dehydrogenase E1 component subunit alpha: PTI97_08245; 2-oxoisovalerate dehydrogenase E1 component subunit beta: PTI97_08240.
* 2-(alpha-Hydroxypropyl)thiamine diphosphate + Enzyme N6-(lipoyl)lysine <=> Enzyme N6-(S-propyldihydrolipoyl)lysine + Thiamin diphosphate (R10997, EC 1.2.4.4). Catalysed by 2-oxoisovalerate dehydrogenase E1 component subunit alpha: PTI97_08245; 2-oxoisovalerate dehydrogenase E1 component subunit beta: PTI97_08240.
* Enzyme N6-(S-propyldihydrolipoyl)lysine => Enzyme N6-(dihydrolipoyl)lysine + Propanoyl-CoA. Propanoyl-CoA + Enzyme N6-(dihydrolipoyl)lysine <=> CoA + Enzyme N6-(S-propyldihydrolipoyl)lysine (R10998, EC 2.3.1.168). Catalysed by 2-oxoisovalerate dehydrogenase E2 component (dihydrolipoyl transacylase): PTI97_08235.
* Enzyme N6-(dihydrolipoyl)lysine => Enzyme N6-(lipoyl)lysine. Enzyme N6-(dihydrolipoyl)lysine + NAD+ <=> Enzyme N6-(lipoyl)lysine + NADH + H+ (R07618, EC 1.8.1.4). Catalysed by dihydrolipoyl dehydrogenase: lpdA (PTI97_05015), lpdA (PTI97_08250).
* Propanoate <=> Propanoyl phosphate. ATP + Propanoate <=> ADP + Propanoyl phosphate (R01353, EC 2.7.2.1). Catalysed by acetate kinase: PTI97_09130.
* Propenoyl-CoA => Propanoyl-CoA. Propanoyl-CoA + NADP+ <=> Propenoyl-CoA + NADPH + H+ (R00919, EC 1.3.1.-). Catalysed by acrylyl-CoA reductase (NADPH): PTI97_12840.
* Acetyl-CoA => Malonyl-CoA. ATP + Acetyl-CoA + HCO3- <=> ADP + Orthophosphate + Malonyl-CoA (R00742, EC 6.4.1.2). Catalysed by acetyl-CoA carboxylase, biotin carboxylase subunit: accC (PTI97_08330); acetyl-CoA carboxylase carboxyl transferase subunit alpha: PTI97_09060; acetyl-CoA carboxylase carboxyl transferase subunit beta: accD (PTI97_09065); acetyl-CoA carboxylase biotin carboxyl carrier protein: accB (PTI97_08335).
* Succinate <=> Succinyl-CoA. ATP + Succinate + CoA <=> ADP + Orthophosphate + Succinyl-CoA (R00405, EC 6.2.1.5). Catalysed by succinyl-CoA synthetase alpha subunit: sucD (PTI97_05595); succinyl-CoA synthetase beta subunit: sucC (PTI97_05590).
* 2-Hydroxybutanoic acid <=> 2-Oxobutanoate. 2-Hydroxybutanoic acid + NAD+ <=> 2-Oxobutanoate + NADH + H+ (R01000, EC 1.1.1.27). Catalysed by L-lactate dehydrogenase: PTI97_08480, PTI97_09675.
* Glycerone phosphate => Methylglyoxal. Glycerone phosphate <=> Methylglyoxal + Orthophosphate (R01016, EC 4.2.3.3). Catalysed by methylglyoxal synthase: PTI97_00400.
* Hydroxyacetone => Propane-1,2-diol. Propane-1,2-diol + NAD+ <=> Hydroxyacetone + NADH + H+ (R10717, EC 1.1.1.6). Catalysed by glycerol dehydrogenase: PTI97_00440.
* (S)-Lactaldehyde <=> Methylglyoxal. (S)-Lactaldehyde + NADP+ <=> Methylglyoxal + NADPH + H+ (R02260, EC 1.1.1.283). Catalysed by methylglyoxal/glyoxal reductase: PTI97_06615, PTI97_09525.
* (S)-Lactaldehyde <=> Methylglyoxal. (S)-Lactaldehyde + NAD+ <=> Methylglyoxal + NADH + H+ (R10715, EC 1.1.1.6). Catalysed by glycerol dehydrogenase: PTI97_00440.
